Nitrogen metabolism - Cronobacter sakazakii ES15
KEGG pathway csk00910
Organism: Cronobacter sakazakii ES15 (Prokaryotes > Bacteria > Enterobacteria > Cronobacter)
The steps and any description are KEGG's general ones. This genome's genes are matched to them by orthology.
Class: Metabolism > Energy metabolism

Assimilatory nitrate reduction, nitrate => ammonia (module M00531, complete in this genome)
Step 1: Nitrate <=> Nitrite. Nitrite + Acceptor + H2O <=> Nitrate + Reduced acceptor (R00798, EC 1.7.99.-). Catalysed by nitrate reductase / nitrite oxidoreductase, alpha subunit: narG (ES15_1751); nitrate reductase / nitrite oxidoreductase, beta subunit: narH (ES15_1752); assimilatory nitrate reductase catalytic subunit: ES15_1745; nitrate reductase gamma subunit: narI (ES15_1754).
Step 2: Nitrite => Ammonia. Ammonia + 3 NAD+ + 2 H2O <=> Nitrite + 3 NADH + 3 H+ (R00787, EC 1.7.1.15, 1.7.1.4). Catalysed by nitrite reductase [NAD(P)H]: nirB2 (ES15_1744); nitrite reductase (NADH) large subunit: nirB1 (ES15_0295); nitrite reductase (NADH) small subunit: nirD (ES15_0294). Alternatively: Ammonia + 3 NADP+ + 2 H2O <=> Nitrite + 3 NADPH + 3 H+ (R00789, EC 1.7.1.4). Catalysed by nitrite reductase [NAD(P)H]: nirB2.

Further reactions
- Nitrate => Nitrite. Nitrate + Hydroquinone <=> Nitrite + Quinone + H2O (R09497, EC 1.7.5.1). Catalysed by nitrate reductase / nitrite oxidoreductase, alpha subunit: narG; nitrate reductase / nitrite oxidoreductase, beta subunit: narH; nitrate reductase gamma subunit: narI.
- Carbamoyl phosphate => Carbamate. ATP + Carbamate <=> ADP + Carbamoyl phosphate (R01395, EC 2.7.2.2). Catalysed by carbamate kinase: ES15_3435.
- Ammonia => L-Glutamine. ATP + L-Glutamate + Ammonia <=> ADP + Orthophosphate + L-Glutamine (R00253, EC 6.3.1.2). Catalysed by glutamine synthetase: glnA (ES15_0027).
- L-Glutamate <=> Ammonia. L-Glutamate + NADP+ + H2O <=> 2-Oxoglutarate + Ammonia + NADPH + H+ (R00248, EC 1.4.1.13). Catalysed by glutamate synthase (NADPH) large chain: gltB (ES15_3555); glutamate synthase (NADPH) small chain: gltD (ES15_3556).
- L-Glutamine => L-Glutamate. 2 L-Glutamate + NADP+ <=> L-Glutamine + 2-Oxoglutarate + NADPH + H+ (R00114, EC 1.4.1.13). Catalysed by glutamate synthase (NADPH) large chain: gltB; glutamate synthase (NADPH) small chain: gltD.
- CO2 => HCO3-. HCO3- + H+ <=> CO2 + H2O (R10092, EC 4.2.1.1). Catalysed by carbonic anhydrase: cynT1 (ES15_3037), cynT2 (ES15_3193).
- Hydroxylamine => Ammonia. Ammonia + NAD+ + H2O <=> Hydroxylamine + NADH + H+ (R00143, EC 1.7.99.1). Catalysed by hydroxylamine reductase: ES15_2559.

Other genes on the map
- narK (ES15_1750): nitrite extrusion protein 1 [K02575]
- nrtA (ES15_1741): nitrate transport protein NrtA [K15576]
- nrtB (ES15_1742): nitrate transport permease NrtB [K15577]
- nrtC (ES15_1743): nitrate transport protein NrtC [K15578; EC 7.3.2.4]

Modules complete in this genome
- Assimilatory nitrate reduction, nitrate => ammonia (M00531)
- Dissimilatory nitrate reduction, nitrate => ammonia (M00530)
